EMBL GEMs Jeotgalibacillus malaysiensis D5: Aromatic Compounds Degradation, B Ketoadipate pathway
Organism: Jeotgalibacillus malaysiensis D5
4 reactions and 4 genes.
The model file names no subsystems; reactions are grouped by the subsystem or pathway that their identifiers have in BiGG, VMH, KEGG or MetaCyc, so a group may be only a fragment of its pathway.

- O2 + Catechol → 2 H+ + Cis,cis-Muconate in the cytosol. Catechol 1,2-dioxygenase; (EC 1.13.11.1), no gene assigned.
- H+ + Cis,cis-Muconate ⇌ Mucolactone in the cytosol. Muconate cycloisomerase (EC 5.5.1.1), encoded by WP_039811210.1 or WP_039812127.1.
- Mucolactone ⇌ 5-Oxo-4,5-dihydrofuran-2-acetate in the cytosol. Mucolactone isomerase (EC 5.3.3.4), no gene assigned.
- H2O + 5-Oxo-4,5-dihydrofuran-2-acetate → H+ + 3-Oxoadipate in the cytosol. 3-oxoadipate enol-lactone hydrolase (EC 3.1.1.24), encoded by WP_039807238.1 or WP_052268927.1.